Betaine biosynthesis via choline pathway in Collimonas arenae

Class: Amine and polyamine biosynthesis. Proteins placed by automatic annotation (unreviewed entries).

Sub-pathway: betaine from betaine aldehyde
Step 1 of 1: betaine-aldehyde dehydrogenase (EC 1.2.1.8); choline dehydrogenase (EC 1.1.99.1). Genes: betA (LT85_3660, A0A0A1FDL1)
  betaine aldehyde + NAD(+) + H2O = glycine betaine + NADH + 2 H(+) [RHEA:15305]
  choline + A = betaine aldehyde + AH2 [RHEA:17433]
Step 1 of 1: betaine-aldehyde dehydrogenase (EC 1.2.1.8). Genes: betB (LT85_3661, A0A0A1FGU4)
  betaine aldehyde + NAD(+) + H2O = glycine betaine + NADH + 2 H(+) [RHEA:15305]
  betaine aldehyde + NADP(+) + H2O = glycine betaine + NADPH + 2 H(+) [RHEA:30067]

Not placed at a step:
Other members. Genes: betI (LT85_3662, A0A0A1FGK3)
